# External stimuli response > pathogen

Organism: Allium sativum
Source: MapMan bin assignment (PLAZA 5.0)

External stimuli response > pathogen > pattern-triggered immunity (PTI) network (27):
- Asa5G05911
- Asa0G04231
- Asa1G02497
- Asa3G01261
- Asa6G04391
- Asa3G01334
- Asa2G04766
- Asa3G01333
- Asa7G07060
- Asa2G01831
- Asa1G02498
- Asa6G02400
- Asa1G01977
- Asa8G00421
- Asa1G03091
- Asa8G00578
- Asa5G04307
- Asa6G02401
- Asa6G01366
- Asa6G01365
- Asa6G00432
- Asa2G07451
- Asa5G01300
- Asa6G04424
- Asa8G05216
- Asa1G03274
- Asa7G05618

External stimuli response > pathogen > effector-triggered immunity (ETI) network (12):
- Asa8G03999
- Asa5G04853
- Asa0G05633
- Asa5G03193
- Asa1G02139
- Asa5G03191
- Asa5G04855
- Asa7G04231
- Asa3G02474
- Asa5G01712
- Asa7G04143
- Asa7G04834

External stimuli response > pathogen > defense mechanisms (76):
- Asa0G00710
- Asa0G01384
- Asa0G01740
- Asa0G04213
- Asa0G04415
- Asa0G04541
- Asa0G05923
- Asa1G00060
- Asa1G00501
- Asa1G03196
- Asa1G03504
- Asa1G03974
- Asa2G00452
- Asa2G00563
- Asa2G00564
- Asa2G00566
- Asa2G02721
- Asa2G02722
- Asa2G05158
- Asa2G05889
- Asa3G01569
- Asa3G03384
- Asa3G03464
- Asa3G03465
- Asa3G03466
- Asa3G04038
- Asa3G04040
- Asa3G04336
- Asa3G04345
- Asa3G04351
- Asa3G04352
- Asa3G04355
- Asa3G04356
- Asa3G04358
- Asa3G04989
- Asa4G00454
- Asa4G01296
- Asa4G04499
- Asa4G04523
- Asa4G04532
- Asa4G04537
- Asa4G05272
- Asa4G05787
- Asa4G05903
- Asa5G00737
- Asa5G02840
- Asa6G00823
- Asa6G00825
- Asa6G00828
- Asa6G01653
- Asa6G01655
- Asa6G01662
- Asa6G03043
- Asa6G04467
- Asa6G05705
- Asa6G06010
- Asa7G04100
- Asa7G05858
- Asa7G05861
- Asa7G05862
- Asa7G05863
- Asa7G05864
- Asa7G05865
- Asa7G05866
- Asa7G05869
- Asa7G06156
- Asa7G06157
- Asa7G07358
- Asa8G00791
- Asa8G03156
- Asa8G03672
- Asa8G03914
- Asa8G04026
- Asa8G05834
- Asa8G05837
- Asa8G06246

Identifier: 26.9
Parent bin: External stimuli response
Child terms with annotated genes: External stimuli response > pathogen > pattern-triggered immunity (PTI) network (27); External stimuli response > pathogen > effector-triggered immunity (ETI) network (12); External stimuli response > pathogen > defense mechanisms (76)
